EMBL GEMs Novosphingobium capsulatum NBRC 12533: Amino Acid Metabolism
Organism: Novosphingobium capsulatum NBRC 12533
4 reactions and 5 genes.
The model file names no subsystems; reactions are grouped by the subsystem or pathway that their identifiers have in BiGG, VMH, KEGG or MetaCyc, so a group may be only a fragment of its pathway.

reaction | equation | compartment | EC | gene rule | PMID
L-alanine dehydrogenase | L-Alanine + H2O + NAD+ => H+ + NADH + Ammonium + Pyruvate | cytosol | 1.4.1.1 | WP_054132664.1 | -
Carboxyspermidine dehydrogenase | L-Aspartate 4-semialdehyde + H+ + NADPH + Putrescine => H2O + NADP+ + Carboxyspermidine | cytosol | 1.5.1.43 | WP_062782722.1 | -
Carboxynorspermidine decarboxylase | H+ + Carboxyspermidine => CO2 + Spermidine | cytosol | 4.1.1.96 | WP_062782725.1 | -
Ornithine transacetylase | N2-Acetyl-L-ornithine + L-Glutamate <=> N-Acetyl-L-glutamate + Ornithine | cytosol | 2.3.1.35 | WP_062782248.1 or WP_062782465.1 | -

Genes: WP_054132664.1, WP_062782725.1, WP_062782722.1, WP_062782248.1, WP_062782465.1